# Glycerophospholipid metabolism - Charadrius vociferus (killdeer)
KEGG pathway cvf00564
Organism: Charadrius vociferus (killdeer) (Eukaryotes > Animals > Birds > other Neoaves)
Projected from a reference pathway through KEGG orthologs, so not all of it need apply to this organism.
Class: Metabolism > Lipid metabolism

Phosphatidylcholine (PC) biosynthesis, choline => PC (module M00090, complete in this genome):
1) Choline => Choline phosphate. ATP + Choline <=> ADP + Choline phosphate (R01021, EC 2.7.1.32). Catalysed by choline/ethanolamine kinase: CHKA (104290286).
2) Choline phosphate => CDP-choline. CTP + Choline phosphate <=> Diphosphate + CDP-choline (R01890, EC 2.7.7.15). Catalysed by choline-phosphate cytidylyltransferase: PCYT1A (104284964), PCYT1B (104293608).
3) CDP-choline => Phosphatidylcholine. CDP-choline + 1,2-Diacyl-sn-glycerol <=> CMP + Phosphatidylcholine (R01321, EC 2.7.8.2). Catalysed by diacylglycerol cholinephosphotransferase: CHPT1 (104288613); choline/ethanolamine phosphotransferase: CEPT1 (104283157).

Phosphatidylcholine (PC) biosynthesis, PE => PC (module M00091, complete in this genome):
1) Phosphatidylethanolamine => Phosphatidyl-N-methylethanolamine. S-Adenosyl-L-methionine + Phosphatidylethanolamine <=> S-Adenosyl-L-homocysteine + Phosphatidyl-N-methylethanolamine (R02056, EC 2.1.1.17). Catalysed by phosphatidylethanolamine/phosphatidyl-N-methylethanolamine N-methyltransferase: PEMT (104290130).
2) Phosphatidyl-N-methylethanolamine => Phosphatidyl-N-dimethylethanolamine. S-Adenosyl-L-methionine + Phosphatidyl-N-methylethanolamine <=> S-Adenosyl-L-homocysteine + Phosphatidyl-N-dimethylethanolamine (R03424, EC 2.1.1.71). Catalysed by phosphatidylethanolamine/phosphatidyl-N-methylethanolamine N-methyltransferase: PEMT.
3) Phosphatidyl-N-dimethylethanolamine => Phosphatidylcholine. S-Adenosyl-L-methionine + Phosphatidyl-N-dimethylethanolamine <=> S-Adenosyl-L-homocysteine + Phosphatidylcholine (R01320, EC 2.1.1.71). Catalysed by phosphatidylethanolamine/phosphatidyl-N-methylethanolamine N-methyltransferase: PEMT.

Phosphatidylethanolamine (PE) biosynthesis, ethanolamine => PE (module M00092, complete in this genome):
1) Ethanolamine => Ethanolamine phosphate. ATP + Ethanolamine <=> ADP + Ethanolamine phosphate (R01468, EC 2.7.1.82). Catalysed by ethanolamine kinase: ETNK1 (104281638), ETNK2 (104289360); choline/ethanolamine kinase: CHKA.
2) Ethanolamine phosphate => CDP-ethanolamine. CTP + Ethanolamine phosphate <=> Diphosphate + CDP-ethanolamine (R02038, EC 2.7.7.14). Catalysed by ethanolamine-phosphate cytidylyltransferase: PCYT2 (104283119).
3) CDP-ethanolamine => Phosphatidylethanolamine. CDP-ethanolamine + 1,2-Diacyl-sn-glycerol <=> CMP + Phosphatidylethanolamine (R02057, EC 2.7.8.1). Catalysed by ethanolaminephosphotransferase: SELENOI (104291161), 104282979; choline/ethanolamine phosphotransferase: CEPT1.

Phosphatidylethanolamine (PE) biosynthesis, PA => PS => PE (module M00093, partly present):
1) Phosphatidate => CDP-diacylglycerol. CTP + Phosphatidate <=> Diphosphate + CDP-diacylglycerol (R01799, EC 2.7.7.41). Catalysed by phosphatidate cytidylyltransferase: CDS1 (104291522), CDS2 (104282036).
2) CDP-diacylglycerol => Phosphatidylserine. Reaction R01800. No gene is listed for this step.
3) Phosphatidylserine => Phosphatidylethanolamine. Phosphatidylserine <=> Phosphatidylethanolamine + CO2 (R02055, EC 4.1.1.65). Catalysed by phosphatidylserine decarboxylase: PISD (104289612).

Further reactions:
- Choline => Acetylcholine. Acetyl-CoA + Choline <=> CoA + Acetylcholine (R01023, EC 2.3.1.6). Catalysed by choline O-acetyltransferase: CHAT (104293536).
- Choline phosphate => Choline. Choline phosphate + H2O <=> Choline + Orthophosphate (R06871, EC 3.1.3.75). Catalysed by phosphoethanolamine/phosphocholine phosphatase: PHOSPHO1 (104292780).
- Phosphatidylcholine => Phosphatidate. Phosphatidylcholine + H2O <=> Phosphatidate + Choline (R01310, EC 3.1.4.4). Catalysed by phospholipase D1/2: PLD1 (104285925); phospholipase D3/4: PLD4 (104283208), PLD3 (104285126).
- Phosphatidate => 1,2-Diacyl-sn-glycerol. Phosphatidate + H2O <=> 1,2-Diacyl-sn-glycerol + Orthophosphate (R02239, EC 3.1.3.4). Catalysed by phospholipid phosphatase: PLPP3 (104286231), PLPP2 (104294372), PLPP1 (104294580); phosphatidate phosphatase LPIN: LPIN2 (104287885), LPIN1 (104290643), LPIN3 (104285229); diacylglycerol diphosphate phosphatase / phosphatidate phosphatase: PLPP5 (104283348), PLPP4 (104283421).
- 1,2-Diacyl-sn-glycerol => Phosphatidate. ATP + 1,2-Diacyl-sn-glycerol <=> ADP + Phosphatidate (R02240, EC 2.7.1.107). Catalysed by diacylglycerol kinase (ATP): DGKD (104287790), DGKI (104288282), 104293575, DGKE (104282152), DGKQ (104286711), DGKH (104288836), DGKK (104285049), DGKB (104295217), DGKZ (104295895).
- Phosphatidylcholine => 1-Acyl-sn-glycero-3-phosphocholine. Phosphatidylcholine + H2O <=> 1-Acyl-sn-glycero-3-phosphocholine + Fatty acid (R01315, EC 3.1.1.4). Catalysed by secretory phospholipase A2: PLA2G1B (104289648), PLA2G10 (104287883), 104281866, 104286498, PLA2G12A (104286873), PLA2G12B (104286989), 104290805, 104290823, PLA2G2E (104290824); cytosolic phospholipase A2: PLA2G4A (104285930), 104289066, 104289067, 104289068, 104289079, 104289080, 104289081, PLA2G4F (104289082), 104295912; calcium-independent phospholipase A2: PLA2G6 (104283631).
- 1-Acyl-sn-glycero-3-phosphocholine => Phosphatidylcholine. Acyl-CoA + 1-Acyl-sn-glycero-3-phosphocholine <=> CoA + Phosphatidylcholine (R01318, EC 2.3.1.23). Catalysed by lysophosphatidylcholine acyltransferase / lyso-PAF acetyltransferase: LPCAT2 (104287745); lysophospholipid acyltransferase 5: LPCAT3 (104293361).
- Phosphatidylcholine => 1-Acyl-sn-glycero-3-phosphocholine. Phosphatidylcholine + Sterol <=> 1-Acyl-sn-glycero-3-phosphocholine + Steryl ester (R02114, EC 2.3.1.43). Catalysed by lecithin-cholesterol acyltransferase: LCAT (104294799).
- 1-Acyl-sn-glycero-3-phosphocholine => sn-Glycero-3-phosphocholine. 1-Acyl-sn-glycero-3-phosphocholine + H2O <=> sn-Glycero-3-phosphocholine + Fatty acid (R02746, EC 3.1.1.5). Catalysed by lysophospholipase I: LYPLA1 (104290124); lysophospholipase III: PLA2G15 (104287808); lysophospholipid hydrolase: PNPLA7 (104291087), PNPLA6 (104294792).
- sn-Glycero-3-phosphocholine => sn-Glycerol 3-phosphate + Choline. sn-Glycero-3-phosphocholine + H2O <=> Choline + sn-Glycerol 3-phosphate (R01030, EC 3.1.4.2). Catalysed by glycerophosphocholine phosphodiesterase GPCPD1: GPCPD1 (104293036).
- sn-Glycerol 3-phosphate <=> Glycerone phosphate. sn-Glycerol 3-phosphate + NAD+ <=> Glycerone phosphate + NADH + H+ (R00842, EC 1.1.1.8). Catalysed by glycerol-3-phosphate dehydrogenase (NAD+): GPD1L (104292568), 104288452, GPD1 (104284804).
- Glycerone phosphate => Acylglycerone phosphate. Acyl-CoA + Glycerone phosphate <=> CoA + Acylglycerone phosphate (R01013, EC 2.3.1.42). Catalysed by glyceronephosphate O-acyltransferase: GNPAT (104292152).
- 1-Acyl-sn-glycerol 3-phosphate => Phosphatidate. Phosphatidate + CoA <=> 1-Acyl-sn-glycerol 3-phosphate + Acyl-CoA (R02241, EC 2.3.1.51). Catalysed by lysophosphatidate acyltransferase: 104285395, AGPAT1 (104289844), AGPAT2 (104292897); lysocardiolipin and lysophospholipid acyltransferase: LCLAT1 (104283656); lysophospholipid acyltransferase 1/2: MBOAT2 (104293741), MBOAT1 (104295991); lysophosphatidic acid acyltransferase / lysophosphatidylinositol acyltransferase: AGPAT3 (104292036), AGPAT4 (104295751); lysophosphatidiate acyltransferase: AGPAT5 (104283908).
- sn-Glycerol 3-phosphate <=> Glycerone phosphate. sn-Glycerol 3-phosphate + FAD <=> Glycerone phosphate + FADH2 (R00848, EC 1.1.5.3). Catalysed by glycerol-3-phosphate dehydrogenase: GPD2 (104286830).
- sn-Glycerol 3-phosphate => 1-Acyl-sn-glycerol 3-phosphate. sn-Glycerol 3-phosphate + Acyl-CoA <=> 1-Acyl-sn-glycerol 3-phosphate + CoA (R00851, EC 2.3.1.15). Catalysed by glycerol-3-phosphate O-acyltransferase 1/2: GPAM (104283457), GPAT2 (104285056); glycerol-3-phosphate O-acyltransferase 3/4: GPAT3 (104291502), 104291503, GPAT4 (104295633).
- Phosphatidylcholine => Phosphatidylserine. Phosphatidylcholine + L-Serine <=> Phosphatidylserine + Choline (R07377). Catalysed by phosphatidylserine synthase 1: PTDSS1 (104292524).
- Phosphatidylserine => 2-Acyl-sn-glycero-3-phosphoserine. Phosphatidylserine + H2O <=> 2-Acyl-sn-glycero-3-phosphoserine + Fatty acid (R04034, EC 3.1.1.111). Catalysed by phosphatidylserine sn-1 acylhydrolase: PLA1A (104281848).
- 2-Acyl-sn-glycero-3-phosphocholine => sn-Glycero-3-phosphocholine. 2-Acyl-sn-glycero-3-phosphocholine + H2O <=> sn-Glycero-3-phosphocholine + Fatty acid (R02747, EC 3.1.1.5). Catalysed by lysophospholipase II: LYPLA2 (104283958); lysophospholipid hydrolase: PNPLA7, PNPLA6.
- Phosphatidylethanolamine => Phosphatidate. Phosphatidylethanolamine + H2O <=> Ethanolamine + Phosphatidate (R02051, EC 3.1.4.4). Catalysed by phospholipase D1/2: PLD1; phospholipase D3/4: PLD4, PLD3.
- Ethanolamine phosphate => Acetaldehyde. Ethanolamine phosphate + H2O <=> Acetaldehyde + Ammonia + Orthophosphate (R00748, EC 4.2.3.2). Catalysed by ethanolamine-phosphate phospho-lyase: ETNPPL (104286843).
- Ethanolamine phosphate => Ethanolamine. Ethanolamine phosphate + H2O <=> Ethanolamine + Orthophosphate (R06870, EC 3.1.3.75). Catalysed by phosphoethanolamine/phosphocholine phosphatase: PHOSPHO1.
- Phosphatidylethanolamine => 1-Acyl-sn-glycero-3-phosphoethanolamine. Phosphatidylethanolamine + H2O <=> 1-Acyl-sn-glycero-3-phosphoethanolamine + Fatty acid (R02053, EC 3.1.1.4). Catalysed by secretory phospholipase A2: PLA2G1B, PLA2G10, 104281866, 104286498, PLA2G12A, PLA2G12B, 104290805, 104290823, PLA2G2E; cytosolic phospholipase A2: PLA2G4A, 104289066, 104289067, 104289068, 104289079, 104289080, 104289081, PLA2G4F, 104295912; calcium-independent phospholipase A2: PLA2G6.
- 1-Acyl-sn-glycero-3-phosphoethanolamine => sn-Glycero-3-phosphoethanolamine. 1-Acyl-sn-glycero-3-phosphoethanolamine + H2O <=> Fatty acid + sn-Glycero-3-phosphoethanolamine (R03416, EC 3.1.1.5). Catalysed by lysophospholipase I: LYPLA1; lysophospholipid hydrolase: PNPLA7, PNPLA6.
- sn-Glycero-3-phosphoethanolamine => Ethanolamine + sn-Glycerol 3-phosphate. sn-Glycero-3-phosphoethanolamine + H2O <=> Ethanolamine + sn-Glycerol 3-phosphate (R01470, EC 3.1.4.2). Catalysed by glycerophosphocholine phosphodiesterase GPCPD1: GPCPD1.
- 1-Acyl-sn-glycero-3-phosphoethanolamine => Phosphatidylethanolamine. Phosphatidylethanolamine + CoA <=> 1-Acyl-sn-glycero-3-phosphoethanolamine + Acyl-CoA (R04480, EC 2.3.1.23). Catalysed by lysophospholipid acyltransferase 5: LPCAT3; lysophospholipid acyltransferase 1/2: MBOAT2, MBOAT1.
- 2-Acyl-sn-glycero-3-phosphoethanolamine => sn-Glycero-3-phosphoethanolamine. 2-Acyl-sn-glycero-3-phosphoethanolamine + H2O <=> Fatty acid + sn-Glycero-3-phosphoethanolamine (R03417, EC 3.1.1.5). Catalysed by lysophospholipase II: LYPLA2; lysophospholipid hydrolase: PNPLA7, PNPLA6.
- Phosphatidylethanolamine => Phosphatidylserine. Phosphatidylethanolamine + L-Serine <=> Phosphatidylserine + Ethanolamine (R07376, EC 2.7.8.29). Catalysed by phosphatidylserine synthase 2: 104292998.
- CDP-diacylglycerol => Phosphatidylglycerophosphate. CDP-diacylglycerol + sn-Glycerol 3-phosphate <=> CMP + Phosphatidylglycerophosphate (R01801, EC 2.7.8.5). Catalysed by CDP-diacylglycerol---glycerol-3-phosphate 3-phosphatidyltransferase: PGS1 (104283147).
- CDP-diacylglycerol + Phosphatidylglycerol => Cardiolipin. Phosphatidylglycerol + CDP-diacylglycerol <=> Cardiolipin + CMP (R02030, EC 2.7.8.41). Catalysed by cardiolipin synthase (CMP-forming): CRLS1 (104293032).
- Monolysocardiolipin => Cardiolipin. Acyl-CoA + Monolysocardiolipin <=> CoA + Cardiolipin (R09037, EC 2.3.1.-). Catalysed by monolysocardiolipin acyltransferase: TAFAZZIN (104283126); lysocardiolipin and lysophospholipid acyltransferase: LCLAT1.
- 1-Acylglycerophosphoinositol => 1-Phosphatidyl-D-myo-inositol. Acyl-CoA + 1-Acylglycerophosphoinositol <=> CoA + 1-Phosphatidyl-D-myo-inositol (R09034, EC 2.3.1.-). Catalysed by lysocardiolipin and lysophospholipid acyltransferase: LCLAT1; lysophosphatidic acid acyltransferase / lysophosphatidylinositol acyltransferase: AGPAT3, AGPAT4.
- 1-Acyl-sn-glycero-3-phosphoserine => Phosphatidylserine. Acyl-CoA + 1-Acyl-sn-glycero-3-phosphoserine <=> CoA + Phosphatidylserine (R09035, EC 2.3.1.-). Catalysed by lysophospholipid acyltransferase 5: LPCAT3; lysophospholipid acyltransferase 1/2: MBOAT2, MBOAT1.
- 1-Acyl-sn-glycero-3-phosphoglycerol => Phosphatidylglycerol. Acyl-CoA + 1-Acyl-sn-glycero-3-phosphoglycerol <=> CoA + Phosphatidylglycerol (R09036, EC 2.3.1.-). Catalysed by lysophosphatidylcholine acyltransferase / lyso-PAF acetyltransferase: LPCAT2; lysocardiolipin and lysophospholipid acyltransferase: LCLAT1; lysophosphatidylglycerol acyltransferase 1: LPGAT1 (104289358).

Modules complete in this genome:
- Phosphatidylcholine (PC) biosynthesis, choline => PC (M00090)
- Phosphatidylcholine (PC) biosynthesis, PE => PC (M00091)
- Phosphatidylethanolamine (PE) biosynthesis, ethanolamine => PE (M00092)
